Solute transport > primary active transport > P-type ATPase superfamily > P3 family > P3A-type proton-translocating ATPase (AHA)
Vanilla planifolia, MapMan bin assignment (PLAZA 5.0)

Identifier: 24.1.2.3.1
Parent bin: Solute transport > primary active transport > P-type ATPase superfamily > P3 family

Genes assigned to this bin (14):
HPP92_001540, HPP92_005310, HPP92_010325, HPP92_010437, HPP92_010460, HPP92_015372, HPP92_015799, HPP92_015809, HPP92_017405, HPP92_017420, HPP92_017421, HPP92_017506, HPP92_018372, HPP92_018824
